# Purine metabolism - Tuanshanicoccus lijuaniae
KEGG pathway tlj00230
Organism: Tuanshanicoccus lijuaniae (Prokaryotes > Bacteria > Bacilli > Tuanshanicoccus)
Projected from a reference pathway through KEGG orthologs, so not all of it need apply to this organism.
Only part of this genome's gene assignments is listed here.
Class: Metabolism > Nucleotide metabolism

[Reactions]
1-(5'-Phosphoribosyl)-5-amino-4-(N-succinocarboxamide)-imidazole <=> 1-(5'-Phosphoribosyl)-5-amino-4-imidazolecarboxamide. 1-(5'-Phosphoribosyl)-5-amino-4-(N-succinocarboxamide)-imidazole <=> Fumarate + 1-(5'-Phosphoribosyl)-5-amino-4-imidazolecarboxamide (R04559, EC 4.3.2.2). Catalysed by adenylosuccinate lyase: purB (I4Q36_04205).
Inosine <=> Hypoxanthine. Inosine + Orthophosphate <=> Hypoxanthine + alpha-D-Ribose 1-phosphate (R01863, EC 2.4.2.1). Catalysed by purine-nucleoside phosphorylase: deoD (I4Q36_05905).
N6-(1,2-Dicarboxyethyl)-AMP => AMP. N6-(1,2-Dicarboxyethyl)-AMP <=> Fumarate + AMP (R01083, EC 4.3.2.2). Catalysed by adenylosuccinate lyase: purB.
Xanthosine 5'-phosphate => GMP. ATP + Xanthosine 5'-phosphate + Ammonia <=> AMP + Diphosphate + GMP (R01230, EC 6.3.5.2). Catalysed by GMP synthase (glutamine-hydrolysing): guaA (I4Q36_06975).
Xanthosine 5'-phosphate => GMP. ATP + Xanthosine 5'-phosphate + L-Glutamine + H2O <=> AMP + Diphosphate + GMP + L-Glutamate (R01231, EC 6.3.5.2). Catalysed by GMP synthase (glutamine-hydrolysing): guaA.
Guanosine <=> Guanine. Guanosine + Orthophosphate <=> Guanine + alpha-D-Ribose 1-phosphate (R02147, EC 2.4.2.1). Catalysed by purine-nucleoside phosphorylase: deoD.
Hypoxanthine => IMP. IMP + Diphosphate <=> Hypoxanthine + 5-Phospho-alpha-D-ribose 1-diphosphate (R01132, EC 2.4.2.8). Catalysed by hypoxanthine phosphoribosyltransferase: hpt (I4Q36_08310).
Adenine <=> Deoxyadenosine. Deoxyadenosine + Orthophosphate <=> Adenine + 2-Deoxy-D-ribose 1-phosphate (R02557, EC 2.4.2.1). Catalysed by purine-nucleoside phosphorylase: deoD.
Deoxyinosine <=> Hypoxanthine. Deoxyinosine + Orthophosphate <=> Hypoxanthine + 2-Deoxy-D-ribose 1-phosphate (R02748, EC 2.4.2.1). Catalysed by purine-nucleoside phosphorylase: deoD.
Inosine <=> IMP. ATP + Inosine <=> ADP + IMP (R01131, EC 2.7.1.73). Catalysed by nucleoside kinase: I4Q36_07280.
Adenosine <=> Adenine. Adenosine + Orthophosphate <=> Adenine + alpha-D-Ribose 1-phosphate (R01561, EC 2.4.2.1). Catalysed by purine-nucleoside phosphorylase: deoD.
Xanthine => Xanthosine 5'-phosphate. Xanthosine 5'-phosphate + Diphosphate <=> Xanthine + 5-Phospho-alpha-D-ribose 1-diphosphate (R02142, EC 2.4.2.8). Catalysed by hypoxanthine phosphoribosyltransferase: hpt.
Xanthosine <=> Xanthine. Xanthosine + Orthophosphate <=> Xanthine + alpha-D-Ribose 1-phosphate (R02297, EC 2.4.2.1). Catalysed by purine-nucleoside phosphorylase: deoD.
ADP => dADP. dADP + Thioredoxin disulfide + H2O <=> Thioredoxin + ADP (R02017, EC 1.17.4.1). Catalysed by ribonucleoside-diphosphate reductase alpha chain: nrdE (I4Q36_09235).
ATP => dATP. ATP + Formate <=> dATP + CO2 + H2O (R11634, EC 1.1.98.6). Catalysed by ribonucleoside-triphosphate reductase (formate): nrdD (I4Q36_09945).
GMP => IMP. IMP + Ammonia + NADP+ <=> GMP + NADPH + H+ (R01134, EC 1.7.1.7). Catalysed by GMP reductase: guaC (I4Q36_09270).
GMP <=> Guanosine. ATP + Guanosine <=> ADP + GMP (R01228, EC 2.7.1.73). Catalysed by nucleoside kinase: I4Q36_07280.
Guanine => GMP. GMP + Diphosphate <=> Guanine + 5-Phospho-alpha-D-ribose 1-diphosphate (R01229, EC 2.4.2.8). Catalysed by hypoxanthine phosphoribosyltransferase: hpt.
GDP => dGDP. dGDP + Thioredoxin disulfide + H2O <=> GDP + Thioredoxin (R02019, EC 1.17.4.1). Catalysed by ribonucleoside-diphosphate reductase alpha chain: nrdE.
N6-Succino-2-amino-2'-deoxyadenylate => dZMP. N6-Succino-2-amino-2'-deoxyadenylate <=> dZMP + Fumarate (R12851, EC 4.3.2.2). Catalysed by adenylosuccinate lyase: purB.
Deoxyguanosine <=> Guanine. Deoxyguanosine + Orthophosphate <=> Guanine + 2-Deoxy-D-ribose 1-phosphate (R01969, EC 2.4.2.1). Catalysed by purine-nucleoside phosphorylase: deoD.
GTP => Guanosine 3'-diphosphate 5'-triphosphate. ATP + GTP <=> AMP + Guanosine 3'-diphosphate 5'-triphosphate (R00429, EC 2.7.6.5). Catalysed by GTP diphosphokinase / guanosine-3',5'-bis(diphosphate) 3'-diphosphatase: I4Q36_06450.
Guanosine 3',5'-bis(diphosphate) <=> GDP. Guanosine 3',5'-bis(diphosphate) + H2O <=> GDP + Diphosphate (R00336, EC 3.1.7.2). Catalysed by GTP diphosphokinase / guanosine-3',5'-bis(diphosphate) 3'-diphosphatase: I4Q36_06450.
GTP => dGTP. GTP + Formate <=> dGTP + CO2 + H2O (R11633, EC 1.1.98.6). Catalysed by ribonucleoside-triphosphate reductase (formate): nrdD.
alpha-D-Ribose 1-phosphate <=> D-Ribose 5-phosphate (R01057, EC 5.4.2.7). Catalysed by phosphopentomutase: deoB (I4Q36_05760).
2',3'-Cyclic AMP => 3'-AMP. 2',3'-Cyclic AMP + H2O <=> 3'-AMP (R03537, EC 3.1.4.16). Catalysed by 2',3'-cyclic-nucleotide 2'-phosphodiesterase / 3'-nucleotidase: I4Q36_01260.
3'-AMP => Adenosine. 3'-AMP + H2O <=> Adenosine + Orthophosphate (R01562, EC 3.1.3.6). Catalysed by 2',3'-cyclic-nucleotide 2'-phosphodiesterase / 3'-nucleotidase: I4Q36_01260.
2',3'-Cyclic GMP => Guanosine 3'-phosphate. 2',3'-Cyclic GMP + H2O <=> Guanosine 3'-phosphate (R05135, EC 3.1.4.16). Catalysed by 2',3'-cyclic-nucleotide 2'-phosphodiesterase / 3'-nucleotidase: I4Q36_01260.
Guanosine 3'-phosphate => Guanosine. Guanosine 3'-phosphate + H2O <=> Guanosine + Orthophosphate (R02148, EC 3.1.3.6). Catalysed by 2',3'-cyclic-nucleotide 2'-phosphodiesterase / 3'-nucleotidase: I4Q36_01260.
